Carbohydrates and related molecules in Bacillus shacheensis HNA 14
Subsystem of EMBL GEMs Bacillus shacheensis HNA 14, a genome-scale metabolic model of Bacillus shacheensis HNA 14. It holds 14 reactions and 14 genes.
The model file names no subsystems; reactions are grouped by the subsystem or pathway that their identifiers have in BiGG, VMH, KEGG or MetaCyc, so a group may be only a fragment of its pathway.

1. Aldehyde dehydrogenase  propanal  NAD
   H2O + NAD+ + Propanal → 2 H+ + NADH + Propionate (n-C3:0)  (cytosol)
   Genes: WP_059104508.1 or WP_059104933.1

2. Aldehyde dehydrogenase  aminoacetaldehyde  NAD
   H2O + NAD+ + Aminoacetaldehyde → Glycine + H+ + NADH  (cytosol)
   Genes: WP_059104508.1 or WP_059104933.1

3. Aldehyde dehydrogenase  hexanal  NAD, EC 1.2.1.3, 1.2.1.36, 1.2.1.48
   H2O + NAD+ + Hexanal → 2 H+ + Hexanoate (n-C6:0) + NADH  (cytosol)
   Genes: WP_059104508.1 or WP_059104933.1

4. Arabinose reductase, EC 1.1.1.2, 1.1.1.21
   L-Arabinose + H+ + NADPH ⇌ NADP+ + L Arabinitol  (cytosol)
   Genes: WP_059104829.1

5. Glyoxalate carboligase, EC 4.1.1.47
   2 Glyoxylate + H+ → CO2 + 2 Hydroxy 3 oxopropanoate  (cytosol)

6. 2 hydroxy 3 oxopropionate reductase  NAD, EC 1.1.1, 1.1.1.60
   (R)-Glycerate + NAD+ ⇌ H+ + NADH + 2 Hydroxy 3 oxopropanoate  (cytosol)
   Genes: WP_059104336.1

7. Gluconokinase, EC 2.7.1.12
   ATP + D Gluconate → 6-Phospho-D-gluconate + ADP + H+  (cytosol)
   Genes: WP_059105684.1

8. Inositol catabolic reactions  lumped
   ATP + 2-Inosose → ADP + Dihydroxyacetone phosphate + 2 H+ + Malonate semialdehyde  (cytosol)

9. Alpha N arabinofuranosidase
   3 H2O + Alpha L Arabinan → 3 L-Arabinose  (extracellular space)
   Genes: WP_059102576.1 or WP_059102584.1

10. Methyl cis aconitase
   2-Methylcitrate ⇌ Methylisocitrate  (cytosol)
   Genes: WP_059105754.1

11. B phosphoglucomutase, EC 5.4.2.6
   Beta D glucose 6 phosphate ⇌ Beta D Glucose 1 phosphate  (cytosol)
   Genes: WP_059105297.1

12. Salicin 6 phosphate glucohydrolase, EC 3.2.1.86
   H2O + Salicin 6-phosphate → D-Glucose 6-phosphate + 2 Hydroxymethyl phenol  (cytosol)
   Genes: WP_059105657.1

13. Succinate dehydrogenase
   FADH2 [cytosol] + 2 H+ [extracellular space] + Menaquinone 7 [cytosol] → FAD [cytosol] + 2 H+ [cytosol] + Menaquinol 7 [cytosol]
   Genes: WP_059103865.1 and WP_059103866.1 and WP_059103867.1

14. Tartrate decarboxylase, EC 4.1.1.73
   H+ + L-tartrate → CO2 + (R)-Glycerate  (cytosol)
   Genes: WP_059103748.1

Genes: WP_059104508.1, WP_059104933.1, WP_059104829.1, WP_059105684.1, WP_059104336.1, WP_059102576.1, WP_059102584.1, WP_059105754.1, WP_059105297.1, WP_059105657.1, WP_059103865.1, WP_059103866.1, WP_059103867.1, WP_059103748.1